Glycerophospholipid metabolism in Pedobacter aquae

Class: Membrane lipid metabolism. Proteins placed by automatic annotation (unreviewed entries).

Member: glycerol-3-phosphate dehydrogenase [NAD(P)(+)] (EC 1.1.1.94); glycerol-3-phosphate dehydrogenase (NAD(+)) (EC 1.1.1.8). Genes: gpsA (FYC62_00090, A0A5C0VDQ8)
  sn-glycerol 3-phosphate + NAD(+) = dihydroxyacetone phosphate + NADH + H(+) [RHEA:11092]
  sn-glycerol 3-phosphate + NADP(+) = dihydroxyacetone phosphate + NADPH + H(+) [RHEA:11096]
